Organism: Micromonospora citrea. Proteins placed by automatic annotation (unreviewed entries).

Other members. Genes: GA0070606_1665 (A0A1C6U9B1)

Pathway: acetoin degradation (ketone degradation) in Micromonospora citrea.
